Organism: Succiniclasticum ruminis. Proteins placed by automatic annotation (unreviewed entries).

Other members. Genes: SAMN04487864_102156 (A0A1G6IN47)

Pathway: L-histidine degradation into L-glutamate (amino-acid degradation) in Succiniclasticum ruminis.
